Aminoacyl-tRNA synthetases in Sulfobacillus acidophilus TPY

Genome GCA_000219855.1 (Clostridia); 23 of 26 orthologous groups present.

- AlaS, Alanyl-tRNA synthetase (COG0013; EC 6.1.1.7): TPY_3352 (AEJ41504.1, 872 aa)
- AsnS, Aspartyl/asparaginyl-tRNA synthetase (COG0017; EC 6.1.1.22): TPY_1666 (AEJ39847.1, 432 aa)
- ArgS, Arginyl-tRNA synthetase (COG0018; EC 6.1.1.19): TPY_3770 (AEJ41922.1, 555 aa)
- AspS, Aspartyl-tRNA synthetase (COG0173; EC 6.1.1.12): TPY_3369 (AEJ41521.1, 576 aa)
- CysS, Cysteinyl-tRNA synthetase (COG0215; EC 6.1.1.16): TPY_0288 (AEJ38490.1, 472 aa)
- GatA, Asp-tRNAAsn/Glu-tRNAGln amidotransferase A subunit or related amidase (COG0154; EC 6.3.5.7): TPY_0987 (AEJ39177.1, 489 aa), TPY_1350 (AEJ39540.1, 399 aa), TPY_1795 (AEJ39975.1, 454 aa), TPY_2008 (AEJ40188.1, 497 aa), TPY_3494 (AEJ41646.1, 485 aa)
- GatB, Asp-tRNAAsn/Glu-tRNAGln amidotransferase B subunit (COG0064): TPY_0988 (AEJ39178.1, 491 aa)
- GatC, Asp-tRNAAsn/Glu-tRNAGln amidotransferase C subunit (COG0721): TPY_0986 (AEJ39176.1, 101 aa)
- GlyS, Glycyl-tRNA synthetase beta subunit (COG0751; EC 6.1.1.14): TPY_0722 (AEJ38917.1, 679 aa)
- GlyQ, Glycyl-tRNA synthetase alpha subunit (COG0752; EC 6.1.1.14): TPY_0721 (AEJ38916.1, 283 aa)
- HisS, Histidyl-tRNA synthetase (COG0124; EC 6.1.1.21): TPY_3370 (AEJ41522.1, 409 aa)
- IleS, Isoleucyl-tRNA synthetase (COG0060; EC 6.1.1.5): TPY_3455 (AEJ41607.1, 908 aa)
- LeuS, Leucyl-tRNA synthetase (COG0495; EC 6.1.1.4): TPY_0668 (AEJ38863.1, 808 aa)
- LysU, Lysyl-tRNA synthetase (class II) (COG1190; EC 6.1.1.6): TPY_0241 (AEJ38456.1, 496 aa)
- MetG, Methionyl-tRNA synthetase (COG0143; EC 6.1.1.10): TPY_0178 (AEJ38393.1, 608 aa)
- PheS, Phenylalanyl-tRNA synthetase alpha subunit (COG0016; EC 6.1.1.20): TPY_3540 (AEJ41692.1, 348 aa)
- PheT, Phenylalanyl-tRNA synthetase beta subunit (COG0072; EC 6.1.1.20): TPY_3539 (AEJ41691.1, 777 aa)
- ProS, Prolyl-tRNA synthetase (COG0442; EC 6.1.1.15): TPY_1708 (AEJ39889.1, 473 aa)
- SerS, Seryl-tRNA synthetase (COG0172; EC 6.1.1.11): TPY_0011 (AEJ38239.1, 424 aa)
- TrpS, Tryptophanyl-tRNA synthetase (COG0180; EC 6.1.1.2): TPY_1575 (AEJ39757.1, 336 aa)
- TyrS, Tyrosyl-tRNA synthetase (COG0162; EC 6.1.1.1): TPY_3516 (AEJ41668.1, 397 aa)
- ThrS, Threonyl-tRNA synthetase (COG0441; EC 6.1.1.3): TPY_3546 (AEJ41698.1, 617 aa)
- ValS, Valyl-tRNA synthetase (COG0525; EC 6.1.1.9): TPY_0599 (AEJ38797.1, 902 aa)
Not found in this genome: GRS1 (COG0423), LysS (COG1384), SepRS (COG2024)
